L-glutamate biosynthesis via GLT pathway in Pyricularia oryzae 70-15

Class: Amino-acid biosynthesis. Proteins placed by automatic annotation (unreviewed entries).

Sub-pathway: L-glutamate from 2-oxoglutarate and L-glutamine (NAD(+) route)
Step 1 of 1: glutamate synthase (NADH) (EC 1.4.1.14). Genes: MGG_07187 (G4MTM7)
  2 L-glutamate + NAD(+) = L-glutamine + 2-oxoglutarate + NADH + H(+) [RHEA:13753]
